A KEGG organism pathway
Organism: Prunus dulcis (almond) (Eukaryotes > Plants > Eudicots > Rose family)
Projected from a reference pathway through KEGG orthologs, so not all of it need apply to this organism.
Only part of this genome's gene assignments is listed here.

[Reactions]
(6E)-8-Hydroxygeraniol => (6E)-8-Oxogeranial. (6E)-8-Hydroxygeraniol + 2 NADP+ <=> (6E)-8-Oxogeranial + 2 NADPH + 2 H+ (R08499, EC 1.1.1.324). Catalysed by 8-hydroxygeraniol dehydrogenase: 117629577, 117629578, 117630081, 117630082, 117630719, 117630894, 117630895, 117631210, 117633135, 117633136, 117633137, 117633139, 117633225.
(-)-Menthone => (+)-Neomenthol. (+)-Neomenthol + NADP+ <=> (-)-Menthone + NADPH + H+ (R02548, EC 1.1.1.208). Catalysed by (+)-neomenthol dehydrogenase: 117612844, 117613175, 117613176, 117613686, 117613687, 117617477, 117617479, 117617480, 117617481, 117617482, 117617483, 117618277, 117618278, 117619024, 117626644, 117626645, 117626646, 117627933, 117631446, 117631747.
Geranyl diphosphate => Geranyl phosphate. Geranyl diphosphate + H2O <=> Geranyl phosphate + Orthophosphate (R11551, EC 3.6.1.68). Catalysed by geranyl diphosphate phosphohydrolase: 117615591, 117615929, 117617377, 117617387.

This pathway is Monoterpenoid biosynthesis - Prunus dulcis (almond).
KEGG pathway pdul00902
Class: Metabolism > Metabolism of terpenoids and polyketides
